Methionine biosynthesis II

Organism: Panicum hallii var. hallii ("HAL2")
Source: Plant Reactome R-PHH-1119400; GO: L-methionine biosynthetic process (GO:0071265)

Inferred computationally, by protein orthology, from the curated rice pathway; names of forms and residue numbers follow that pathway's proteins.

Part of: Amino acid biosynthesis

Steps, following the curated links (steps without a link are placed after those that make their inputs):

Step 1. cystathionine beta-lyase
Equation: H2O + CYSTA -> L-homocysteine + NH3 + PYR
Takes place in: plastid stroma
Enzyme or catalyst: aminotransferase (LOC_OS11G35040.1) [cytosol]
Where:
  CYSTA = cystathionine
  PYR = pyruvate
  aminotransferase (LOC_OS11G35040.1) = any of GQ55_8G203400, GQ55_1G146300, GQ55_1G146500, GQ55_4G320800
Next: step 2, step 3

Step 2. 5-methyltetrahydropteroyltriglutamate--homocysteine S-methyltransferase
Equation: LHCYS + 5-methyltetrahydropteroyltri-L-glutamate -> L-Met + tetrahydropteroyltri-L-glutamate
Takes place in: cytosol
Enzyme or catalyst: GQ55_3G477300, 5-methyltetrahydropteroyltriglutamate-homocysteine S-methyltransferase activity (EC 2.1.1.14)
Where:
  LHCYS = L-homocysteine
  5-methyltetrahydropteroyltri-L-glutamate = 5-methyltetrahydropteroyltri-L-glutamic acid
  L-Met = L-methionine zwitterion
  tetrahydropteroyltri-L-glutamate = tetrahydropteroyltri-L-glutamic acid
Follows, from another pathway: Adenosylhomocysteinase (in S-adenosyl-L-methionine cycle)
Leads on, in another pathway, to: Methionine adenosyltransferase (in Methionine salvage pathway)

Step 3. S-methyl-L-methionine+L-homocysteine->L-methionine
Equation: LHCYS + SMM -> L-Met
Takes place in: cytosol
Enzyme or catalyst: homocysteine S-methyltransferase, S-adenosylmethionine-homocysteine S-methyltransferase activity (EC 2.1.1.10)
Where:
  SMM = S-methyl-L-methionine zwitterion
  homocysteine S-methyltransferase = any of GQ55_9G561000, GQ55_3G466200
Follows, from another pathway: Methionine S-methyltransferase (in S-methylmethionine cycle)
Leads on, in another pathway, to: Methionine S-methyltransferase (in S-methylmethionine cycle)

Step 4. homoserine kinase
Equation: homoserine + ATP -> O-phospho-L-homoserine + ADP
Takes place in: plastid stroma
Enzyme or catalyst: GQ55_1G450700 [cytosol], homoserine kinase activity (EC 2.7.1.39)
Where:
  homoserine = L-homoserine
Follows, from another pathway: homoserine dehydrogenase (in Homoserine biosynthesis)
Leads on, in another pathway, to: threonine synthase (in Threonine biosynthesis from homoserine)

Step 5. homocysteine S-methyltransferase
Equation: LHCYS + AdoMet -> AdoHcy + L-Met
Takes place in: cytosol
Enzyme or catalyst: homocysteine S-methyltransferase
Where:
  AdoMet = S-adenosyl-L-methionine zwitterion
  AdoHcy = S-adenosyl-L-homocysteine zwitterion

Genes (8): GQ55_1G146300, GQ55_1G146500, GQ55_1G450700, GQ55_3G466200, GQ55_3G477300, GQ55_4G320800, GQ55_8G203400, GQ55_9G561000